Glycerophospholipid metabolism in Tetrapisispora phaffii (part 4 of 9)
Subsystem of ecModel_batch_curated (Yeast-Species-GEMs, ec_Tetrapisispora_phaffii_GEM), a genome-scale metabolic model of Tetrapisispora phaffii. It holds 1123 reactions and 44 genes.

reaction | equation | compartment | EC | gene rule | PMID
PI phospholipase B (1-18:1, 2-16:1), cell envelope (No2) | 1.4065e-07 prot_G8BYD1 [cytoplasm] + pmet_r_3073 [cell envelope] → H+ [cell envelope] + palmitoleate [cell envelope] + 1-acylglycerophosphoinositol (18:1) [cell envelope] | several | - | G8BYD1_TETPH | -
PI phospholipase B (1-16:0, 2-18:1), cell envelope (arm) | 1-phosphatidyl-1D-myo-inositol (1-16:0, 2-18:1) + H2O → pmet_r_3074 | cell envelope | - | G8BUE1_TETPH or G8BYD1_TETPH | -
PI phospholipase B (1-16:0, 2-18:1), cell envelope (No1) | 1.4065e-07 prot_G8BUE1 [cytoplasm] + pmet_r_3074 [cell envelope] → H+ [cell envelope] + oleate [cell envelope] + 1-acylglycerophosphoinositol (16:0) [cell envelope] | several | - | G8BUE1_TETPH | -
PI phospholipase B (1-16:0, 2-18:1), cell envelope (No2) | 1.4065e-07 prot_G8BYD1 [cytoplasm] + pmet_r_3074 [cell envelope] → H+ [cell envelope] + oleate [cell envelope] + 1-acylglycerophosphoinositol (16:0) [cell envelope] | several | - | G8BYD1_TETPH | -
PI phospholipase B (1-16:1, 2-18:1), cell envelope (arm) | 1-phosphatidyl-1D-myo-inositol (1-16:1, 2-18:1) + H2O → pmet_r_3075 | cell envelope | - | G8BUE1_TETPH or G8BYD1_TETPH | -
PI phospholipase B (1-16:1, 2-18:1), cell envelope (No1) | 1.4065e-07 prot_G8BUE1 [cytoplasm] + pmet_r_3075 [cell envelope] → H+ [cell envelope] + oleate [cell envelope] + 1-acylglycerophosphoinositol (16:1) [cell envelope] | several | - | G8BUE1_TETPH | -
PI phospholipase B (1-16:1, 2-18:1), cell envelope (No2) | 1.4065e-07 prot_G8BYD1 [cytoplasm] + pmet_r_3075 [cell envelope] → H+ [cell envelope] + oleate [cell envelope] + 1-acylglycerophosphoinositol (16:1) [cell envelope] | several | - | G8BYD1_TETPH | -
PI phospholipase B (1-18:0, 2-18:1), cell envelope (arm) | 1-phosphatidyl-1D-myo-inositol (1-18:0, 2-18:1) + H2O → pmet_r_3076 | cell envelope | - | G8BUE1_TETPH or G8BYD1_TETPH | -
PI phospholipase B (1-18:0, 2-18:1), cell envelope (No1) | 1.4065e-07 prot_G8BUE1 [cytoplasm] + pmet_r_3076 [cell envelope] → H+ [cell envelope] + oleate [cell envelope] + 1-acylglycerophosphoinositol (18:0) [cell envelope] | several | - | G8BUE1_TETPH | -
PI phospholipase B (1-18:0, 2-18:1), cell envelope (No2) | 1.4065e-07 prot_G8BYD1 [cytoplasm] + pmet_r_3076 [cell envelope] → H+ [cell envelope] + oleate [cell envelope] + 1-acylglycerophosphoinositol (18:0) [cell envelope] | several | - | G8BYD1_TETPH | -
PI phospholipase B (1-18:1, 2-18:1), cell envelope (arm) | 1-phosphatidyl-1D-myo-inositol (1-18:1, 2-18:1) + H2O → pmet_r_3077 | cell envelope | - | G8BUE1_TETPH or G8BYD1_TETPH | -
PI phospholipase B (1-18:1, 2-18:1), cell envelope (No1) | 1.4065e-07 prot_G8BUE1 [cytoplasm] + pmet_r_3077 [cell envelope] → H+ [cell envelope] + oleate [cell envelope] + 1-acylglycerophosphoinositol (18:1) [cell envelope] | several | - | G8BUE1_TETPH | -
PI phospholipase B (1-18:1, 2-18:1), cell envelope (No2) | 1.4065e-07 prot_G8BYD1 [cytoplasm] + pmet_r_3077 [cell envelope] → H+ [cell envelope] + oleate [cell envelope] + 1-acylglycerophosphoinositol (18:1) [cell envelope] | several | - | G8BYD1_TETPH | -
PC phospholipase D (1-16:0, 2-16:1), cell envelope (No1) | phosphatidylcholine (1-16:0, 2-16:1) [cell envelope] + H2O [cell envelope] + 0.00029869 prot_G8BXF7 [cytoplasm] → choline [cell envelope] + H+ [cell envelope] + phosphatidate (1-16:0, 2-16:1) [cell envelope] | several | - | G8BXF7_TETPH | -
PC phospholipase D (1-16:1, 2-16:1), cell envelope (No1) | H2O [cell envelope] + phosphatidylcholine (1-16:1, 2-16:1) [cell envelope] + 0.00029869 prot_G8BXF7 [cytoplasm] → choline [cell envelope] + H+ [cell envelope] + phosphatidate (1-16:1, 2-16:1) [cell envelope] | several | - | G8BXF7_TETPH | -
PC phospholipase D (1-18:0, 2-16:1), cell envelope (No1) | H2O [cell envelope] + phosphatidylcholine (1-18:0, 2-16:1) [cell envelope] + 0.00029869 prot_G8BXF7 [cytoplasm] → choline [cell envelope] + H+ [cell envelope] + phosphatidate (1-18:0, 2-16:1) [cell envelope] | several | - | G8BXF7_TETPH | -
PC phospholipase D (1-18:1, 2-16:1), cell envelope (No1) | H2O [cell envelope] + phosphatidylcholine (1-18:1, 2-16:1) [cell envelope] + 0.00029869 prot_G8BXF7 [cytoplasm] → choline [cell envelope] + H+ [cell envelope] + phosphatidate (1-18:1, 2-16:1) [cell envelope] | several | - | G8BXF7_TETPH | -
PC phospholipase D (1-16:0, 2-18:1), cell envelope (No1) | H2O [cell envelope] + phosphatidylcholine (1-16:0, 2-18:1) [cell envelope] + 0.00029869 prot_G8BXF7 [cytoplasm] → choline [cell envelope] + H+ [cell envelope] + phosphatidate (1-16:0, 2-18:1) [cell envelope] | several | - | G8BXF7_TETPH | -
PC phospholipase D (1-16:1, 2-18:1), cell envelope (No1) | H2O [cell envelope] + phosphatidylcholine (1-16:1, 2-18:1) [cell envelope] + 0.00029869 prot_G8BXF7 [cytoplasm] → choline [cell envelope] + H+ [cell envelope] + phosphatidate (1-16:1, 2-18:1) [cell envelope] | several | - | G8BXF7_TETPH | -
PC phospholipase D (1-18:0, 2-18:1), cell envelope (No1) | H2O [cell envelope] + phosphatidylcholine (1-18:0, 2-18:1) [cell envelope] + 0.00029869 prot_G8BXF7 [cytoplasm] → choline [cell envelope] + H+ [cell envelope] + phosphatidate (1-18:0, 2-18:1) [cell envelope] | several | - | G8BXF7_TETPH | -
PC phospholipase D (1-18:1, 2-18:1), cell envelope (No1) | H2O [cell envelope] + phosphatidylcholine (1-18:1, 2-18:1) [cell envelope] + 0.00029869 prot_G8BXF7 [cytoplasm] → choline [cell envelope] + H+ [cell envelope] + phosphatidate (1-18:1, 2-18:1) [cell envelope] | several | - | G8BXF7_TETPH | -
TAG lipase (1-16:0, 2-16:1, 3-16:0), lipid particle (arm) | triglyceride (1-16:0, 2-16:1, 3-16:0) + H2O → pmet_r_3264 | lipid particle | - | G8C0P0_TETPH or G8BVF0_TETPH or G8C0A8_TETPH or G8BX42_TETPH or G8C035_TETPH | -
TAG lipase (1-16:0, 2-16:1, 3-16:0), lipid particle (No1) | pmet_r_3264 [lipid particle] + 0.00015579 prot_G8C0P0 [cytoplasm] → H+ [lipid particle] + palmitate [lipid particle] + diglyceride (1-16:0, 2-16:1) [lipid particle] | several | - | G8C0P0_TETPH | -
TAG lipase (1-16:0, 2-16:1, 3-16:0), lipid particle (No2) | 0.00015579 prot_G8BVF0 [cytoplasm] + pmet_r_3264 [lipid particle] → H+ [lipid particle] + palmitate [lipid particle] + diglyceride (1-16:0, 2-16:1) [lipid particle] | several | - | G8BVF0_TETPH | -
TAG lipase (1-16:0, 2-16:1, 3-16:0), lipid particle (No3) | pmet_r_3264 [lipid particle] + 0.00015579 prot_G8C0A8 [cytoplasm] → H+ [lipid particle] + palmitate [lipid particle] + diglyceride (1-16:0, 2-16:1) [lipid particle] | several | - | G8C0A8_TETPH | -
TAG lipase (1-16:0, 2-16:1, 3-16:0), lipid particle (No4) | 0.00015579 prot_G8BX42 [cytoplasm] + pmet_r_3264 [lipid particle] → H+ [lipid particle] + palmitate [lipid particle] + diglyceride (1-16:0, 2-16:1) [lipid particle] | several | - | G8BX42_TETPH | -
TAG lipase (1-16:0, 2-16:1, 3-16:0), lipid particle (No5) | pmet_r_3264 [lipid particle] + 0.00015579 prot_G8C035 [cytoplasm] → H+ [lipid particle] + palmitate [lipid particle] + diglyceride (1-16:0, 2-16:1) [lipid particle] | several | - | G8C035_TETPH | -
TAG lipase (1-16:0, 2-16:1, 3-16:1), lipid particle (arm) | triglyceride (1-16:0, 2-16:1, 3-16:1) + H2O → pmet_r_3265 | lipid particle | - | G8BVF0_TETPH or G8C0A8_TETPH or G8BX42_TETPH or G8C035_TETPH | -
TAG lipase (1-16:0, 2-16:1, 3-16:1), lipid particle (No1) | 0.00015579 prot_G8BVF0 [cytoplasm] + pmet_r_3265 [lipid particle] → H+ [lipid particle] + palmitoleate [lipid particle] + diglyceride (1-16:0, 2-16:1) [lipid particle] | several | - | G8BVF0_TETPH | -
TAG lipase (1-16:0, 2-16:1, 3-16:1), lipid particle (No2) | 0.00015579 prot_G8C0A8 [cytoplasm] + pmet_r_3265 [lipid particle] → H+ [lipid particle] + palmitoleate [lipid particle] + diglyceride (1-16:0, 2-16:1) [lipid particle] | several | - | G8C0A8_TETPH | -
TAG lipase (1-16:0, 2-16:1, 3-16:1), lipid particle (No3) | 0.00015579 prot_G8BX42 [cytoplasm] + pmet_r_3265 [lipid particle] → H+ [lipid particle] + palmitoleate [lipid particle] + diglyceride (1-16:0, 2-16:1) [lipid particle] | several | - | G8BX42_TETPH | -
TAG lipase (1-16:0, 2-16:1, 3-16:1), lipid particle (No4) | 0.00015579 prot_G8C035 [cytoplasm] + pmet_r_3265 [lipid particle] → H+ [lipid particle] + palmitoleate [lipid particle] + diglyceride (1-16:0, 2-16:1) [lipid particle] | several | - | G8C035_TETPH | -
TAG lipase (1-16:0, 2-16:1, 3-18:0), lipid particle (arm) | triglyceride (1-16:0, 2-16:1, 3-18:0) + H2O → pmet_r_3266 | lipid particle | - | G8BVF0_TETPH or G8C0A8_TETPH or G8BX42_TETPH or G8C035_TETPH | -
TAG lipase (1-16:0, 2-16:1, 3-18:0), lipid particle (No1) | 0.00015579 prot_G8BVF0 [cytoplasm] + pmet_r_3266 [lipid particle] → H+ [lipid particle] + stearate [lipid particle] + diglyceride (1-16:0, 2-16:1) [lipid particle] | several | - | G8BVF0_TETPH | -
TAG lipase (1-16:0, 2-16:1, 3-18:0), lipid particle (No2) | 0.00015579 prot_G8C0A8 [cytoplasm] + pmet_r_3266 [lipid particle] → H+ [lipid particle] + stearate [lipid particle] + diglyceride (1-16:0, 2-16:1) [lipid particle] | several | - | G8C0A8_TETPH | -
TAG lipase (1-16:0, 2-16:1, 3-18:0), lipid particle (No3) | 0.00015579 prot_G8BX42 [cytoplasm] + pmet_r_3266 [lipid particle] → H+ [lipid particle] + stearate [lipid particle] + diglyceride (1-16:0, 2-16:1) [lipid particle] | several | - | G8BX42_TETPH | -
TAG lipase (1-16:0, 2-16:1, 3-18:0), lipid particle (No4) | 0.00015579 prot_G8C035 [cytoplasm] + pmet_r_3266 [lipid particle] → H+ [lipid particle] + stearate [lipid particle] + diglyceride (1-16:0, 2-16:1) [lipid particle] | several | - | G8C035_TETPH | -
TAG lipase (1-16:0, 2-16:1, 3-18:1), lipid particle (arm) | triglyceride (1-16:0, 2-16:1, 3-18:1) + H2O → pmet_r_3267 | lipid particle | - | G8BVF0_TETPH or G8C0A8_TETPH or G8BX42_TETPH or G8C035_TETPH | -
TAG lipase (1-16:0, 2-16:1, 3-18:1), lipid particle (No1) | 0.00015579 prot_G8BVF0 [cytoplasm] + pmet_r_3267 [lipid particle] → H+ [lipid particle] + oleate [lipid particle] + diglyceride (1-16:0, 2-16:1) [lipid particle] | several | - | G8BVF0_TETPH | -
TAG lipase (1-16:0, 2-16:1, 3-18:1), lipid particle (No2) | 0.00015579 prot_G8C0A8 [cytoplasm] + pmet_r_3267 [lipid particle] → H+ [lipid particle] + oleate [lipid particle] + diglyceride (1-16:0, 2-16:1) [lipid particle] | several | - | G8C0A8_TETPH | -
TAG lipase (1-16:0, 2-16:1, 3-18:1), lipid particle (No3) | 0.00015579 prot_G8BX42 [cytoplasm] + pmet_r_3267 [lipid particle] → H+ [lipid particle] + oleate [lipid particle] + diglyceride (1-16:0, 2-16:1) [lipid particle] | several | - | G8BX42_TETPH | -
TAG lipase (1-16:0, 2-16:1, 3-18:1), lipid particle (No4) | 0.00015579 prot_G8C035 [cytoplasm] + pmet_r_3267 [lipid particle] → H+ [lipid particle] + oleate [lipid particle] + diglyceride (1-16:0, 2-16:1) [lipid particle] | several | - | G8C035_TETPH | -
TAG lipase (1-16:1, 2-16:1, 3-16:0), lipid particle (arm) | triglyceride (1-16:1, 2-16:1, 3-16:0) + H2O → pmet_r_3268 | lipid particle | - | G8BVF0_TETPH or G8C0A8_TETPH or G8BX42_TETPH or G8C035_TETPH | -
TAG lipase (1-16:1, 2-16:1, 3-16:0), lipid particle (No1) | 0.00015579 prot_G8BVF0 [cytoplasm] + pmet_r_3268 [lipid particle] → H+ [lipid particle] + palmitate [lipid particle] + diglyceride (1-16:1, 2-16:1) [lipid particle] | several | - | G8BVF0_TETPH | -
TAG lipase (1-16:1, 2-16:1, 3-16:0), lipid particle (No2) | 0.00015579 prot_G8C0A8 [cytoplasm] + pmet_r_3268 [lipid particle] → H+ [lipid particle] + palmitate [lipid particle] + diglyceride (1-16:1, 2-16:1) [lipid particle] | several | - | G8C0A8_TETPH | -
TAG lipase (1-16:1, 2-16:1, 3-16:0), lipid particle (No3) | 0.00015579 prot_G8BX42 [cytoplasm] + pmet_r_3268 [lipid particle] → H+ [lipid particle] + palmitate [lipid particle] + diglyceride (1-16:1, 2-16:1) [lipid particle] | several | - | G8BX42_TETPH | -
TAG lipase (1-16:1, 2-16:1, 3-16:0), lipid particle (No4) | 0.00015579 prot_G8C035 [cytoplasm] + pmet_r_3268 [lipid particle] → H+ [lipid particle] + palmitate [lipid particle] + diglyceride (1-16:1, 2-16:1) [lipid particle] | several | - | G8C035_TETPH | -
TAG lipase (1-16:1, 2-16:1, 3-16:1), lipid particle (arm) | triglyceride (1-16:1, 2-16:1, 3-16:1) + H2O → pmet_r_3269 | lipid particle | - | G8BVF0_TETPH or G8C0A8_TETPH or G8BX42_TETPH or G8C035_TETPH | -
TAG lipase (1-16:1, 2-16:1, 3-16:1), lipid particle (No1) | 0.00015579 prot_G8BVF0 [cytoplasm] + pmet_r_3269 [lipid particle] → H+ [lipid particle] + palmitoleate [lipid particle] + diglyceride (1-16:1, 2-16:1) [lipid particle] | several | - | G8BVF0_TETPH | -
TAG lipase (1-16:1, 2-16:1, 3-16:1), lipid particle (No2) | 0.00015579 prot_G8C0A8 [cytoplasm] + pmet_r_3269 [lipid particle] → H+ [lipid particle] + palmitoleate [lipid particle] + diglyceride (1-16:1, 2-16:1) [lipid particle] | several | - | G8C0A8_TETPH | -
TAG lipase (1-16:1, 2-16:1, 3-16:1), lipid particle (No3) | 0.00015579 prot_G8BX42 [cytoplasm] + pmet_r_3269 [lipid particle] → H+ [lipid particle] + palmitoleate [lipid particle] + diglyceride (1-16:1, 2-16:1) [lipid particle] | several | - | G8BX42_TETPH | -
TAG lipase (1-16:1, 2-16:1, 3-16:1), lipid particle (No4) | 0.00015579 prot_G8C035 [cytoplasm] + pmet_r_3269 [lipid particle] → H+ [lipid particle] + palmitoleate [lipid particle] + diglyceride (1-16:1, 2-16:1) [lipid particle] | several | - | G8C035_TETPH | -
TAG lipase (1-16:1, 2-16:1, 3-18:0), lipid particle (arm) | triglyceride (1-16:1, 2-16:1, 3-18:0) + H2O → pmet_r_3270 | lipid particle | - | G8BVF0_TETPH or G8C0A8_TETPH or G8BX42_TETPH or G8C035_TETPH | -
TAG lipase (1-16:1, 2-16:1, 3-18:0), lipid particle (No1) | 0.00015579 prot_G8BVF0 [cytoplasm] + pmet_r_3270 [lipid particle] → H+ [lipid particle] + stearate [lipid particle] + diglyceride (1-16:1, 2-16:1) [lipid particle] | several | - | G8BVF0_TETPH | -
TAG lipase (1-16:1, 2-16:1, 3-18:0), lipid particle (No2) | 0.00015579 prot_G8C0A8 [cytoplasm] + pmet_r_3270 [lipid particle] → H+ [lipid particle] + stearate [lipid particle] + diglyceride (1-16:1, 2-16:1) [lipid particle] | several | - | G8C0A8_TETPH | -
TAG lipase (1-16:1, 2-16:1, 3-18:0), lipid particle (No3) | 0.00015579 prot_G8BX42 [cytoplasm] + pmet_r_3270 [lipid particle] → H+ [lipid particle] + stearate [lipid particle] + diglyceride (1-16:1, 2-16:1) [lipid particle] | several | - | G8BX42_TETPH | -
TAG lipase (1-16:1, 2-16:1, 3-18:0), lipid particle (No4) | 0.00015579 prot_G8C035 [cytoplasm] + pmet_r_3270 [lipid particle] → H+ [lipid particle] + stearate [lipid particle] + diglyceride (1-16:1, 2-16:1) [lipid particle] | several | - | G8C035_TETPH | -
TAG lipase (1-16:1, 2-16:1, 3-18:1), lipid particle (arm) | triglyceride (1-16:1, 2-16:1, 3-18:1) + H2O → pmet_r_3271 | lipid particle | - | G8BVF0_TETPH or G8C0A8_TETPH or G8BX42_TETPH or G8C035_TETPH | -
TAG lipase (1-16:1, 2-16:1, 3-18:1), lipid particle (No1) | 0.00015579 prot_G8BVF0 [cytoplasm] + pmet_r_3271 [lipid particle] → H+ [lipid particle] + oleate [lipid particle] + diglyceride (1-16:1, 2-16:1) [lipid particle] | several | - | G8BVF0_TETPH | -
TAG lipase (1-16:1, 2-16:1, 3-18:1), lipid particle (No2) | 0.00015579 prot_G8C0A8 [cytoplasm] + pmet_r_3271 [lipid particle] → H+ [lipid particle] + oleate [lipid particle] + diglyceride (1-16:1, 2-16:1) [lipid particle] | several | - | G8C0A8_TETPH | -
TAG lipase (1-16:1, 2-16:1, 3-18:1), lipid particle (No3) | 0.00015579 prot_G8BX42 [cytoplasm] + pmet_r_3271 [lipid particle] → H+ [lipid particle] + oleate [lipid particle] + diglyceride (1-16:1, 2-16:1) [lipid particle] | several | - | G8BX42_TETPH | -
TAG lipase (1-16:1, 2-16:1, 3-18:1), lipid particle (No4) | 0.00015579 prot_G8C035 [cytoplasm] + pmet_r_3271 [lipid particle] → H+ [lipid particle] + oleate [lipid particle] + diglyceride (1-16:1, 2-16:1) [lipid particle] | several | - | G8C035_TETPH | -
TAG lipase (1-18:0, 2-16:1, 3-16:0), lipid particle (arm) | triglyceride (1-18:0, 2-16:1, 3-16:0) + H2O → pmet_r_3272 | lipid particle | - | G8BVF0_TETPH or G8C0A8_TETPH or G8BX42_TETPH or G8C035_TETPH | -
TAG lipase (1-18:0, 2-16:1, 3-16:0), lipid particle (No1) | 0.00015579 prot_G8BVF0 [cytoplasm] + pmet_r_3272 [lipid particle] → H+ [lipid particle] + palmitate [lipid particle] + diglyceride (1-18:0, 2-16:1) [lipid particle] | several | - | G8BVF0_TETPH | -
TAG lipase (1-18:0, 2-16:1, 3-16:0), lipid particle (No2) | 0.00015579 prot_G8C0A8 [cytoplasm] + pmet_r_3272 [lipid particle] → H+ [lipid particle] + palmitate [lipid particle] + diglyceride (1-18:0, 2-16:1) [lipid particle] | several | - | G8C0A8_TETPH | -
TAG lipase (1-18:0, 2-16:1, 3-16:0), lipid particle (No3) | 0.00015579 prot_G8BX42 [cytoplasm] + pmet_r_3272 [lipid particle] → H+ [lipid particle] + palmitate [lipid particle] + diglyceride (1-18:0, 2-16:1) [lipid particle] | several | - | G8BX42_TETPH | -
TAG lipase (1-18:0, 2-16:1, 3-16:0), lipid particle (No4) | 0.00015579 prot_G8C035 [cytoplasm] + pmet_r_3272 [lipid particle] → H+ [lipid particle] + palmitate [lipid particle] + diglyceride (1-18:0, 2-16:1) [lipid particle] | several | - | G8C035_TETPH | -
TAG lipase (1-18:0, 2-16:1, 3-16:1), lipid particle (arm) | triglyceride (1-18:0, 2-16:1, 3-16:1) + H2O → pmet_r_3273 | lipid particle | - | G8BVF0_TETPH or G8C0A8_TETPH or G8BX42_TETPH or G8C035_TETPH | -
TAG lipase (1-18:0, 2-16:1, 3-16:1), lipid particle (No1) | 0.00015579 prot_G8BVF0 [cytoplasm] + pmet_r_3273 [lipid particle] → H+ [lipid particle] + palmitoleate [lipid particle] + diglyceride (1-18:0, 2-16:1) [lipid particle] | several | - | G8BVF0_TETPH | -
TAG lipase (1-18:0, 2-16:1, 3-16:1), lipid particle (No2) | 0.00015579 prot_G8C0A8 [cytoplasm] + pmet_r_3273 [lipid particle] → H+ [lipid particle] + palmitoleate [lipid particle] + diglyceride (1-18:0, 2-16:1) [lipid particle] | several | - | G8C0A8_TETPH | -
TAG lipase (1-18:0, 2-16:1, 3-16:1), lipid particle (No3) | 0.00015579 prot_G8BX42 [cytoplasm] + pmet_r_3273 [lipid particle] → H+ [lipid particle] + palmitoleate [lipid particle] + diglyceride (1-18:0, 2-16:1) [lipid particle] | several | - | G8BX42_TETPH | -
TAG lipase (1-18:0, 2-16:1, 3-16:1), lipid particle (No4) | 0.00015579 prot_G8C035 [cytoplasm] + pmet_r_3273 [lipid particle] → H+ [lipid particle] + palmitoleate [lipid particle] + diglyceride (1-18:0, 2-16:1) [lipid particle] | several | - | G8C035_TETPH | -
TAG lipase (1-18:0, 2-16:1, 3-18:0), lipid particle (arm) | triglyceride (1-18:0, 2-16:1, 3-18:0) + H2O → pmet_r_3274 | lipid particle | - | G8BVF0_TETPH or G8C0A8_TETPH or G8BX42_TETPH or G8C035_TETPH | -
TAG lipase (1-18:0, 2-16:1, 3-18:0), lipid particle (No1) | 0.00015579 prot_G8BVF0 [cytoplasm] + pmet_r_3274 [lipid particle] → H+ [lipid particle] + stearate [lipid particle] + diglyceride (1-18:0, 2-16:1) [lipid particle] | several | - | G8BVF0_TETPH | -
TAG lipase (1-18:0, 2-16:1, 3-18:0), lipid particle (No2) | 0.00015579 prot_G8C0A8 [cytoplasm] + pmet_r_3274 [lipid particle] → H+ [lipid particle] + stearate [lipid particle] + diglyceride (1-18:0, 2-16:1) [lipid particle] | several | - | G8C0A8_TETPH | -
TAG lipase (1-18:0, 2-16:1, 3-18:0), lipid particle (No3) | 0.00015579 prot_G8BX42 [cytoplasm] + pmet_r_3274 [lipid particle] → H+ [lipid particle] + stearate [lipid particle] + diglyceride (1-18:0, 2-16:1) [lipid particle] | several | - | G8BX42_TETPH | -
TAG lipase (1-18:0, 2-16:1, 3-18:0), lipid particle (No4) | 0.00015579 prot_G8C035 [cytoplasm] + pmet_r_3274 [lipid particle] → H+ [lipid particle] + stearate [lipid particle] + diglyceride (1-18:0, 2-16:1) [lipid particle] | several | - | G8C035_TETPH | -
TAG lipase (1-18:0, 2-16:1, 3-18:1), lipid particle (arm) | triglyceride (1-18:0, 2-16:1, 3-18:1) + H2O → pmet_r_3275 | lipid particle | - | G8BVF0_TETPH or G8C0A8_TETPH or G8BX42_TETPH or G8C035_TETPH | -
TAG lipase (1-18:0, 2-16:1, 3-18:1), lipid particle (No1) | 0.00015579 prot_G8BVF0 [cytoplasm] + pmet_r_3275 [lipid particle] → H+ [lipid particle] + oleate [lipid particle] + diglyceride (1-18:0, 2-16:1) [lipid particle] | several | - | G8BVF0_TETPH | -
TAG lipase (1-18:0, 2-16:1, 3-18:1), lipid particle (No2) | 0.00015579 prot_G8C0A8 [cytoplasm] + pmet_r_3275 [lipid particle] → H+ [lipid particle] + oleate [lipid particle] + diglyceride (1-18:0, 2-16:1) [lipid particle] | several | - | G8C0A8_TETPH | -
TAG lipase (1-18:0, 2-16:1, 3-18:1), lipid particle (No3) | 0.00015579 prot_G8BX42 [cytoplasm] + pmet_r_3275 [lipid particle] → H+ [lipid particle] + oleate [lipid particle] + diglyceride (1-18:0, 2-16:1) [lipid particle] | several | - | G8BX42_TETPH | -
TAG lipase (1-18:0, 2-16:1, 3-18:1), lipid particle (No4) | 0.00015579 prot_G8C035 [cytoplasm] + pmet_r_3275 [lipid particle] → H+ [lipid particle] + oleate [lipid particle] + diglyceride (1-18:0, 2-16:1) [lipid particle] | several | - | G8C035_TETPH | -
TAG lipase (1-18:1, 2-16:1, 3-16:0), lipid particle (arm) | triglyceride (1-18:1, 2-16:1, 3-16:0) + H2O → pmet_r_3276 | lipid particle | - | G8BVF0_TETPH or G8C0A8_TETPH or G8BX42_TETPH or G8C035_TETPH | -
TAG lipase (1-18:1, 2-16:1, 3-16:0), lipid particle (No1) | 0.00015579 prot_G8BVF0 [cytoplasm] + pmet_r_3276 [lipid particle] → H+ [lipid particle] + palmitate [lipid particle] + diglyceride (1-18:1, 2-16:1) [lipid particle] | several | - | G8BVF0_TETPH | -
TAG lipase (1-18:1, 2-16:1, 3-16:0), lipid particle (No2) | 0.00015579 prot_G8C0A8 [cytoplasm] + pmet_r_3276 [lipid particle] → H+ [lipid particle] + palmitate [lipid particle] + diglyceride (1-18:1, 2-16:1) [lipid particle] | several | - | G8C0A8_TETPH | -
TAG lipase (1-18:1, 2-16:1, 3-16:0), lipid particle (No3) | 0.00015579 prot_G8BX42 [cytoplasm] + pmet_r_3276 [lipid particle] → H+ [lipid particle] + palmitate [lipid particle] + diglyceride (1-18:1, 2-16:1) [lipid particle] | several | - | G8BX42_TETPH | -
TAG lipase (1-18:1, 2-16:1, 3-16:0), lipid particle (No4) | 0.00015579 prot_G8C035 [cytoplasm] + pmet_r_3276 [lipid particle] → H+ [lipid particle] + palmitate [lipid particle] + diglyceride (1-18:1, 2-16:1) [lipid particle] | several | - | G8C035_TETPH | -
TAG lipase (1-18:1, 2-16:1, 3-16:1), lipid particle (arm) | triglyceride (1-18:1, 2-16:1, 3-16:1) + H2O → pmet_r_3277 | lipid particle | - | G8BVF0_TETPH or G8C0A8_TETPH or G8BX42_TETPH or G8C035_TETPH | -
TAG lipase (1-18:1, 2-16:1, 3-16:1), lipid particle (No1) | 0.00015579 prot_G8BVF0 [cytoplasm] + pmet_r_3277 [lipid particle] → H+ [lipid particle] + palmitoleate [lipid particle] + diglyceride (1-18:1, 2-16:1) [lipid particle] | several | - | G8BVF0_TETPH | -
TAG lipase (1-18:1, 2-16:1, 3-16:1), lipid particle (No2) | 0.00015579 prot_G8C0A8 [cytoplasm] + pmet_r_3277 [lipid particle] → H+ [lipid particle] + palmitoleate [lipid particle] + diglyceride (1-18:1, 2-16:1) [lipid particle] | several | - | G8C0A8_TETPH | -
TAG lipase (1-18:1, 2-16:1, 3-16:1), lipid particle (No3) | 0.00015579 prot_G8BX42 [cytoplasm] + pmet_r_3277 [lipid particle] → H+ [lipid particle] + palmitoleate [lipid particle] + diglyceride (1-18:1, 2-16:1) [lipid particle] | several | - | G8BX42_TETPH | -
TAG lipase (1-18:1, 2-16:1, 3-16:1), lipid particle (No4) | 0.00015579 prot_G8C035 [cytoplasm] + pmet_r_3277 [lipid particle] → H+ [lipid particle] + palmitoleate [lipid particle] + diglyceride (1-18:1, 2-16:1) [lipid particle] | several | - | G8C035_TETPH | -
TAG lipase (1-18:1, 2-16:1, 3-18:0), lipid particle (arm) | triglyceride (1-18:1, 2-16:1, 3-18:0) + H2O → pmet_r_3278 | lipid particle | - | G8BVF0_TETPH or G8C0A8_TETPH or G8BX42_TETPH or G8C035_TETPH | -
TAG lipase (1-18:1, 2-16:1, 3-18:0), lipid particle (No1) | 0.00015579 prot_G8BVF0 [cytoplasm] + pmet_r_3278 [lipid particle] → H+ [lipid particle] + stearate [lipid particle] + diglyceride (1-18:1, 2-16:1) [lipid particle] | several | - | G8BVF0_TETPH | -
TAG lipase (1-18:1, 2-16:1, 3-18:0), lipid particle (No2) | 0.00015579 prot_G8C0A8 [cytoplasm] + pmet_r_3278 [lipid particle] → H+ [lipid particle] + stearate [lipid particle] + diglyceride (1-18:1, 2-16:1) [lipid particle] | several | - | G8C0A8_TETPH | -
TAG lipase (1-18:1, 2-16:1, 3-18:0), lipid particle (No3) | 0.00015579 prot_G8BX42 [cytoplasm] + pmet_r_3278 [lipid particle] → H+ [lipid particle] + stearate [lipid particle] + diglyceride (1-18:1, 2-16:1) [lipid particle] | several | - | G8BX42_TETPH | -
TAG lipase (1-18:1, 2-16:1, 3-18:0), lipid particle (No4) | 0.00015579 prot_G8C035 [cytoplasm] + pmet_r_3278 [lipid particle] → H+ [lipid particle] + stearate [lipid particle] + diglyceride (1-18:1, 2-16:1) [lipid particle] | several | - | G8C035_TETPH | -
TAG lipase (1-18:1, 2-16:1, 3-18:1), lipid particle (arm) | triglyceride (1-18:1, 2-16:1, 3-18:1) + H2O → pmet_r_3279 | lipid particle | - | G8BVF0_TETPH or G8C0A8_TETPH or G8BX42_TETPH or G8C035_TETPH | -
TAG lipase (1-18:1, 2-16:1, 3-18:1), lipid particle (No1) | 0.00015579 prot_G8BVF0 [cytoplasm] + pmet_r_3279 [lipid particle] → H+ [lipid particle] + oleate [lipid particle] + diglyceride (1-18:1, 2-16:1) [lipid particle] | several | - | G8BVF0_TETPH | -
TAG lipase (1-18:1, 2-16:1, 3-18:1), lipid particle (No2) | 0.00015579 prot_G8C0A8 [cytoplasm] + pmet_r_3279 [lipid particle] → H+ [lipid particle] + oleate [lipid particle] + diglyceride (1-18:1, 2-16:1) [lipid particle] | several | - | G8C0A8_TETPH | -
TAG lipase (1-18:1, 2-16:1, 3-18:1), lipid particle (No3) | 0.00015579 prot_G8BX42 [cytoplasm] + pmet_r_3279 [lipid particle] → H+ [lipid particle] + oleate [lipid particle] + diglyceride (1-18:1, 2-16:1) [lipid particle] | several | - | G8BX42_TETPH | -
TAG lipase (1-18:1, 2-16:1, 3-18:1), lipid particle (No4) | 0.00015579 prot_G8C035 [cytoplasm] + pmet_r_3279 [lipid particle] → H+ [lipid particle] + oleate [lipid particle] + diglyceride (1-18:1, 2-16:1) [lipid particle] | several | - | G8C035_TETPH | -
TAG lipase (1-16:0, 2-18:1, 3-16:0), lipid particle (arm) | triglyceride (1-16:0, 2-18:1, 3-16:0) + H2O → pmet_r_3280 | lipid particle | - | G8BVF0_TETPH or G8C0A8_TETPH or G8BX42_TETPH or G8C035_TETPH | -
TAG lipase (1-16:0, 2-18:1, 3-16:0), lipid particle (No1) | 0.00015579 prot_G8BVF0 [cytoplasm] + pmet_r_3280 [lipid particle] → H+ [lipid particle] + palmitate [lipid particle] + diglyceride (1-16:0, 2-18:1) [lipid particle] | several | - | G8BVF0_TETPH | -
TAG lipase (1-16:0, 2-18:1, 3-16:0), lipid particle (No2) | 0.00015579 prot_G8C0A8 [cytoplasm] + pmet_r_3280 [lipid particle] → H+ [lipid particle] + palmitate [lipid particle] + diglyceride (1-16:0, 2-18:1) [lipid particle] | several | - | G8C0A8_TETPH | -
TAG lipase (1-16:0, 2-18:1, 3-16:0), lipid particle (No3) | 0.00015579 prot_G8BX42 [cytoplasm] + pmet_r_3280 [lipid particle] → H+ [lipid particle] + palmitate [lipid particle] + diglyceride (1-16:0, 2-18:1) [lipid particle] | several | - | G8BX42_TETPH | -
TAG lipase (1-16:0, 2-18:1, 3-16:0), lipid particle (No4) | 0.00015579 prot_G8C035 [cytoplasm] + pmet_r_3280 [lipid particle] → H+ [lipid particle] + palmitate [lipid particle] + diglyceride (1-16:0, 2-18:1) [lipid particle] | several | - | G8C035_TETPH | -
TAG lipase (1-16:0, 2-18:1, 3-16:1), lipid particle (arm) | triglyceride (1-16:0, 2-18:1, 3-16:1) + H2O → pmet_r_3281 | lipid particle | - | G8BVF0_TETPH or G8C0A8_TETPH or G8BX42_TETPH or G8C035_TETPH | -
TAG lipase (1-16:0, 2-18:1, 3-16:1), lipid particle (No1) | 0.00015579 prot_G8BVF0 [cytoplasm] + pmet_r_3281 [lipid particle] → H+ [lipid particle] + palmitoleate [lipid particle] + diglyceride (1-16:0, 2-18:1) [lipid particle] | several | - | G8BVF0_TETPH | -
TAG lipase (1-16:0, 2-18:1, 3-16:1), lipid particle (No2) | 0.00015579 prot_G8C0A8 [cytoplasm] + pmet_r_3281 [lipid particle] → H+ [lipid particle] + palmitoleate [lipid particle] + diglyceride (1-16:0, 2-18:1) [lipid particle] | several | - | G8C0A8_TETPH | -
TAG lipase (1-16:0, 2-18:1, 3-16:1), lipid particle (No3) | 0.00015579 prot_G8BX42 [cytoplasm] + pmet_r_3281 [lipid particle] → H+ [lipid particle] + palmitoleate [lipid particle] + diglyceride (1-16:0, 2-18:1) [lipid particle] | several | - | G8BX42_TETPH | -
TAG lipase (1-16:0, 2-18:1, 3-16:1), lipid particle (No4) | 0.00015579 prot_G8C035 [cytoplasm] + pmet_r_3281 [lipid particle] → H+ [lipid particle] + palmitoleate [lipid particle] + diglyceride (1-16:0, 2-18:1) [lipid particle] | several | - | G8C035_TETPH | -
TAG lipase (1-16:0, 2-18:1, 3-18:0), lipid particle (arm) | triglyceride (1-16:0, 2-18:1, 3-18:0) + H2O → pmet_r_3282 | lipid particle | - | G8BVF0_TETPH or G8C0A8_TETPH or G8BX42_TETPH or G8C035_TETPH | -
TAG lipase (1-16:0, 2-18:1, 3-18:0), lipid particle (No1) | 0.00015579 prot_G8BVF0 [cytoplasm] + pmet_r_3282 [lipid particle] → H+ [lipid particle] + stearate [lipid particle] + diglyceride (1-16:0, 2-18:1) [lipid particle] | several | - | G8BVF0_TETPH | -
TAG lipase (1-16:0, 2-18:1, 3-18:0), lipid particle (No2) | 0.00015579 prot_G8C0A8 [cytoplasm] + pmet_r_3282 [lipid particle] → H+ [lipid particle] + stearate [lipid particle] + diglyceride (1-16:0, 2-18:1) [lipid particle] | several | - | G8C0A8_TETPH | -
TAG lipase (1-16:0, 2-18:1, 3-18:0), lipid particle (No3) | 0.00015579 prot_G8BX42 [cytoplasm] + pmet_r_3282 [lipid particle] → H+ [lipid particle] + stearate [lipid particle] + diglyceride (1-16:0, 2-18:1) [lipid particle] | several | - | G8BX42_TETPH | -
TAG lipase (1-16:0, 2-18:1, 3-18:0), lipid particle (No4) | 0.00015579 prot_G8C035 [cytoplasm] + pmet_r_3282 [lipid particle] → H+ [lipid particle] + stearate [lipid particle] + diglyceride (1-16:0, 2-18:1) [lipid particle] | several | - | G8C035_TETPH | -
TAG lipase (1-16:0, 2-18:1, 3-18:1), lipid particle (arm) | triglyceride (1-16:0, 2-18:1, 3-18:1) + H2O → pmet_r_3283 | lipid particle | - | G8BVF0_TETPH or G8C0A8_TETPH or G8BX42_TETPH or G8C035_TETPH | -
TAG lipase (1-16:0, 2-18:1, 3-18:1), lipid particle (No1) | 0.00015579 prot_G8BVF0 [cytoplasm] + pmet_r_3283 [lipid particle] → H+ [lipid particle] + oleate [lipid particle] + diglyceride (1-16:0, 2-18:1) [lipid particle] | several | - | G8BVF0_TETPH | -
TAG lipase (1-16:0, 2-18:1, 3-18:1), lipid particle (No2) | 0.00015579 prot_G8C0A8 [cytoplasm] + pmet_r_3283 [lipid particle] → H+ [lipid particle] + oleate [lipid particle] + diglyceride (1-16:0, 2-18:1) [lipid particle] | several | - | G8C0A8_TETPH | -
TAG lipase (1-16:0, 2-18:1, 3-18:1), lipid particle (No3) | 0.00015579 prot_G8BX42 [cytoplasm] + pmet_r_3283 [lipid particle] → H+ [lipid particle] + oleate [lipid particle] + diglyceride (1-16:0, 2-18:1) [lipid particle] | several | - | G8BX42_TETPH | -
TAG lipase (1-16:0, 2-18:1, 3-18:1), lipid particle (No4) | 0.00015579 prot_G8C035 [cytoplasm] + pmet_r_3283 [lipid particle] → H+ [lipid particle] + oleate [lipid particle] + diglyceride (1-16:0, 2-18:1) [lipid particle] | several | - | G8C035_TETPH | -
TAG lipase (1-16:1, 2-18:1, 3-16:0), lipid particle (arm) | triglyceride (1-16:1, 2-18:1, 3-16:0) + H2O → pmet_r_3284 | lipid particle | - | G8BVF0_TETPH or G8C0A8_TETPH or G8BX42_TETPH or G8C035_TETPH | -
TAG lipase (1-16:1, 2-18:1, 3-16:0), lipid particle (No1) | 0.00015579 prot_G8BVF0 [cytoplasm] + pmet_r_3284 [lipid particle] → H+ [lipid particle] + palmitate [lipid particle] + diglyceride (1-16:1, 2-18:1) [lipid particle] | several | - | G8BVF0_TETPH | -
TAG lipase (1-16:1, 2-18:1, 3-16:0), lipid particle (No2) | 0.00015579 prot_G8C0A8 [cytoplasm] + pmet_r_3284 [lipid particle] → H+ [lipid particle] + palmitate [lipid particle] + diglyceride (1-16:1, 2-18:1) [lipid particle] | several | - | G8C0A8_TETPH | -
TAG lipase (1-16:1, 2-18:1, 3-16:0), lipid particle (No3) | 0.00015579 prot_G8BX42 [cytoplasm] + pmet_r_3284 [lipid particle] → H+ [lipid particle] + palmitate [lipid particle] + diglyceride (1-16:1, 2-18:1) [lipid particle] | several | - | G8BX42_TETPH | -
TAG lipase (1-16:1, 2-18:1, 3-16:0), lipid particle (No4) | 0.00015579 prot_G8C035 [cytoplasm] + pmet_r_3284 [lipid particle] → H+ [lipid particle] + palmitate [lipid particle] + diglyceride (1-16:1, 2-18:1) [lipid particle] | several | - | G8C035_TETPH | -
TAG lipase (1-16:1, 2-18:1, 3-16:1), lipid particle (arm) | triglyceride (1-16:1, 2-18:1, 3-16:1) + H2O → pmet_r_3285 | lipid particle | - | G8BVF0_TETPH or G8C0A8_TETPH or G8BX42_TETPH or G8C035_TETPH | -
TAG lipase (1-16:1, 2-18:1, 3-16:1), lipid particle (No1) | 0.00015579 prot_G8BVF0 [cytoplasm] + pmet_r_3285 [lipid particle] → H+ [lipid particle] + palmitoleate [lipid particle] + diglyceride (1-16:1, 2-18:1) [lipid particle] | several | - | G8BVF0_TETPH | -
TAG lipase (1-16:1, 2-18:1, 3-16:1), lipid particle (No2) | 0.00015579 prot_G8C0A8 [cytoplasm] + pmet_r_3285 [lipid particle] → H+ [lipid particle] + palmitoleate [lipid particle] + diglyceride (1-16:1, 2-18:1) [lipid particle] | several | - | G8C0A8_TETPH | -
TAG lipase (1-16:1, 2-18:1, 3-16:1), lipid particle (No3) | 0.00015579 prot_G8BX42 [cytoplasm] + pmet_r_3285 [lipid particle] → H+ [lipid particle] + palmitoleate [lipid particle] + diglyceride (1-16:1, 2-18:1) [lipid particle] | several | - | G8BX42_TETPH | -
TAG lipase (1-16:1, 2-18:1, 3-16:1), lipid particle (No4) | 0.00015579 prot_G8C035 [cytoplasm] + pmet_r_3285 [lipid particle] → H+ [lipid particle] + palmitoleate [lipid particle] + diglyceride (1-16:1, 2-18:1) [lipid particle] | several | - | G8C035_TETPH | -
TAG lipase (1-16:1, 2-18:1, 3-18:0), lipid particle (arm) | triglyceride (1-16:1, 2-18:1, 3-18:0) + H2O → pmet_r_3286 | lipid particle | - | G8BVF0_TETPH or G8C0A8_TETPH or G8BX42_TETPH or G8C035_TETPH | -
TAG lipase (1-16:1, 2-18:1, 3-18:0), lipid particle (No1) | 0.00015579 prot_G8BVF0 [cytoplasm] + pmet_r_3286 [lipid particle] → H+ [lipid particle] + stearate [lipid particle] + diglyceride (1-16:1, 2-18:1) [lipid particle] | several | - | G8BVF0_TETPH | -
TAG lipase (1-16:1, 2-18:1, 3-18:0), lipid particle (No2) | 0.00015579 prot_G8C0A8 [cytoplasm] + pmet_r_3286 [lipid particle] → H+ [lipid particle] + stearate [lipid particle] + diglyceride (1-16:1, 2-18:1) [lipid particle] | several | - | G8C0A8_TETPH | -
TAG lipase (1-16:1, 2-18:1, 3-18:0), lipid particle (No3) | 0.00015579 prot_G8BX42 [cytoplasm] + pmet_r_3286 [lipid particle] → H+ [lipid particle] + stearate [lipid particle] + diglyceride (1-16:1, 2-18:1) [lipid particle] | several | - | G8BX42_TETPH | -
TAG lipase (1-16:1, 2-18:1, 3-18:0), lipid particle (No4) | 0.00015579 prot_G8C035 [cytoplasm] + pmet_r_3286 [lipid particle] → H+ [lipid particle] + stearate [lipid particle] + diglyceride (1-16:1, 2-18:1) [lipid particle] | several | - | G8C035_TETPH | -
TAG lipase (1-16:1, 2-18:1, 3-18:1), lipid particle (arm) | triglyceride (1-16:1, 2-18:1, 3-18:1) + H2O → pmet_r_3287 | lipid particle | - | G8BVF0_TETPH or G8C0A8_TETPH or G8BX42_TETPH or G8C035_TETPH | -
TAG lipase (1-16:1, 2-18:1, 3-18:1), lipid particle (No1) | 0.00015579 prot_G8BVF0 [cytoplasm] + pmet_r_3287 [lipid particle] → H+ [lipid particle] + oleate [lipid particle] + diglyceride (1-16:1, 2-18:1) [lipid particle] | several | - | G8BVF0_TETPH | -
TAG lipase (1-16:1, 2-18:1, 3-18:1), lipid particle (No2) | 0.00015579 prot_G8C0A8 [cytoplasm] + pmet_r_3287 [lipid particle] → H+ [lipid particle] + oleate [lipid particle] + diglyceride (1-16:1, 2-18:1) [lipid particle] | several | - | G8C0A8_TETPH | -